Pathway: RNA degradation - Magnetococcus marinus
KEGG pathway mgm03018
Organism: Magnetococcus marinus (Prokaryotes > Bacteria > other Pseudomonadota > Magnetococcus)
Derived from the reference map by orthology, which does not show that the pathway is active here.
Class: Genetic Information Processing > Folding, sorting and degradation

Genes
- Mmc1_3024: 6-phosphofructokinase [K00850; EC 2.7.1.11]
- Mmc1_3722: Polyribonucleotide nucleotidyltransferase [K00962; EC 2.7.7.8]
- Mmc1_1562: enolase [K01689; EC 4.2.1.11]
- Mmc1_0137: transcription termination factor Rho [K03628]
- Mmc1_0485: ATP-dependent DNA helicase, RecQ-like protein [K03654; EC 5.6.2.4]
- Mmc1_1442: ATP-dependent DNA helicase RecQ [K03654; EC 5.6.2.4]
- Mmc1_0277: host factor-I protein [K03666]
- Mmc1_3423: DEAD/DEAH box helicase domain protein [K03732; EC 5.6.2.7]
- Mmc1_0510: chaperone protein DnaK [K04043]
- Mmc1_0295: chaperonin GroEL [K04077; EC 5.6.1.7]
- Mmc1_1776: RNAse E [K08300; EC 3.1.26.12]
- Mmc1_1641: DEAD/DEAH box helicase domain protein [K11927; EC 5.6.2.7]
- Mmc1_1616: ribonuclease J [K12574; EC 3.1.-.-]
- Mmc1_0715: ribonucrease Y [K18682; EC 3.1.-.-]
- Mmc1_0146: protein of unknown function DUF344 [K22468; EC 2.7.4.34]
- Mmc1_3368: protein of unknown function DUF344 [K22468; EC 2.7.4.34]
